Nucleotide excision repair - Chitiniphilus purpureus
KEGG pathway chic03420
Organism: Chitiniphilus purpureus (Prokaryotes > Bacteria > Betaproteobacteria > Chitiniphilus)
The steps and any description are KEGG's general ones. This genome's genes are matched to them by orthology.
Only part of this genome's gene assignments is listed here.
Class: Genetic Information Processing > Replication and repair

## Genes
  ligA (N8I74_11785): DNA ligase (NAD+) [K01972; EC 6.5.1.2]
  polA (N8I74_03140): DNA polymerase I [K02335; EC 2.7.7.7]
  uvrA (N8I74_14200): excinuclease ABC subunit A [K03701]
  uvrB (N8I74_08815): excinuclease ABC subunit B [K03702]
  uvrC (N8I74_10305): excinuclease ABC subunit C [K03703]
  mfd (N8I74_12115): transcription-repair coupling factor (superfamily II helicase) [K03723; EC 5.6.2.4]
